L-valine degradation in Bradyrhizobium daqingense

Class: Amino-acid degradation. Proteins placed by automatic annotation (unreviewed entries).

Member: 3-hydroxyisobutyrate dehydrogenase (EC 1.1.1.31). Genes: IQ17_05897 (A0A562KT65)
  3-hydroxy-2-methylpropanoate + NAD(+) = 2-methyl-3-oxopropanoate + NADH + H(+) [RHEA:17681]
